Organism: Algoriphagus lacus. Proteins placed by automatic annotation (unreviewed entries).

Sub-pathway: UDP-alpha-D-glucuronate from UDP-alpha-D-glucose
Step 1 of 1: UDP-glucose 6-dehydrogenase (EC 1.1.1.22). Genes: D0X99_19330 (A0A418PM63)
  UDP-alpha-D-glucose + 2 NAD(+) + H2O = UDP-alpha-D-glucuronate + 2 NADH + 3 H(+) [RHEA:23596]

Pathway: UDP-alpha-D-glucuronate biosynthesis (nucleotide-sugar biosynthesis) in Algoriphagus lacus.
